angiotensin IV signaling pathway
Sus scrofa, Rat Genome Database Pathway Ontology annotations

Angiotensin IV is derived from angiotensin III through the action of aminopeptidase N. The receptor for angiotensin IV has been shown to be the insulin-regulated membrane aminopeptidase. Studies suggest that angiotensin IV signaling activates a number of intracellular second messenger systems and plays a role in vascular remodeling and memory.

Identifier: PW:0000458
Parent terms: is a angiotensin signaling pathway
Evidence codes: ISO sequence orthology

Genes annotated directly (4):
- AGT (angiotensinogen): ISO PMID:11282364
- ANPEP (alanyl aminopeptidase, membrane): ISO PMID:15638741; ISO PMID:16537183
- LNPEP (leucyl and cystinyl aminopeptidase): ISO PMID:11282364; ISO PMID:12591177
- RNPEP (arginyl aminopeptidase): ISO PMID:16537183
